Isoleucine, leucine, valine biosynthesis in Haloprofundus halobius SEDH52

Genome GCF_020097835.1 (Euryarchaeota); 10 of 11 orthologous groups present.

- IlvA, Threonine deaminase (COG1171; EC 4.3.1.19): LAQ74_RS06430 (WP_224336242.1, 348 aa), LAQ74_RS07165 (WP_224336504.1, 412 aa), LAQ74_RS13225 (WP_224333003.1, 403 aa), LAQ74_RS17815 (WP_224338040.1, 425 aa)
  L-threonine = 2-oxobutanoate + NH4(+)
- IlvB, Acetolactate synthase large subunit (COG0028; EC 2.2.1.6): LAQ74_RS01115 (WP_224333940.1, 565 aa), LAQ74_RS05995 (WP_224336063.1, 525 aa), LAQ74_RS06265 (WP_224336185.1, 586 aa)
  2 pyruvate + H(+) = (2S)-2-acetolactate + CO2
- IlvH, Acetolactate synthase small subunit (COG0440; EC 2.2.1.6): LAQ74_RS06270 (WP_224337155.1, 219 aa)
  2 pyruvate + H(+) = (2S)-2-acetolactate + CO2
- IlvC, Ketol-acid reductoisomerase (COG0059; EC 1.1.1.86): LAQ74_RS06275 (WP_224336187.1, 352 aa), LAQ74_RS16200 (WP_224333595.1, 357 aa)
  (1) (2R)-2,3-dihydroxy-3-methylbutanoate + NADP(+) = (2S)-2-acetolactate + NADPH + H(+). (2) (2R,3R)-2,3-dihydroxy-3-methylpentanoate + NADP(+) = (S)-2-ethyl-2-hydroxy-3-oxobutanoate + NADPH + H(+)
- IlvD, Dihydroxyacid dehydratase (COG0129; EC 4.2.1.9): LAQ74_RS02725 (WP_224334760.1, 588 aa)
  (2R)-2,3-dihydroxy-3-methylbutanoate = 3-methyl-2-oxobutanoate + H2O
- LeuA, Isopropylmalate synthase (COG0119; EC 2.3.3.13): LAQ74_RS06260 (WP_317987389.1, 397 aa), LAQ74_RS11135 (WP_224332618.1, 492 aa)
  3-methyl-2-oxobutanoate + acetyl-CoA + H2O = (2S)-2-isopropylmalate + CoA + H(+)
- LeuC, 3-isopropylmalate dehydratase large subunit (COG0065; EC 4.2.1.33): LAQ74_RS06285 (WP_224336190.1, 473 aa)
  (2R,3S)-3-isopropylmalate = (2S)-2-isopropylmalate
- LeuD, 3-isopropylmalate dehydratase small subunit (COG0066; EC 4.2.1.33): LAQ74_RS06290 (WP_224336192.1, 225 aa)
  (2R,3S)-3-isopropylmalate = (2S)-2-isopropylmalate
- IlvE, Branched-chain amino acid aminotransferase (COG0115; EC 2.6.1.42): LAQ74_RS10285 (WP_224332462.1, 307 aa), LAQ74_RS13080 (WP_224332975.1, 309 aa)
  L-leucine + 2-oxoglutarate = 4-methyl-2-oxopentanoate + L-glutamate
- AspB, Alanine aminotransferase (COG0436; EC 2.6.1.2): LAQ74_RS05170 (WP_224335736.1, 384 aa), LAQ74_RS05725 (WP_224335950.1, 373 aa), LAQ74_RS06680 (WP_224336330.1, 358 aa), LAQ74_RS08025 (WP_224336917.1, 379 aa), LAQ74_RS08335 (WP_224337051.1, 383 aa), LAQ74_RS10355 (WP_224332475.1, 365 aa), LAQ74_RS16380 (WP_224333629.1, 384 aa), LAQ74_RS20505 (WP_317987396.1, 222 aa), LAQ74_RS20510 (WP_317987397.1, 151 aa)
  L-alanine + 2-oxoglutarate = pyruvate + L-glutamate
Not found in this genome: TyrB (COG1448)
